Organism: Durio zibethinus
Source: MapMan bin assignment (PLAZA 5.0)

Subcomplex (3):
Duzib177G0717, Duzib084G0917, Duzib213G1006

NSE1-NSE3-NSE4 subcomplex (5):
Duzib168G0160, Duzib093G2032, Duzib093G1316, Duzib150G0436, Duzib170G1145

NSE5-NSE6 subcomplex (2):
Duzib235G0124, Duzib150G0708

MapMan bin: DNA damage response > homologous recombination repair (HR) > Smc5-Smc6 complex
Identifier: 14.3.6
Parent bin: DNA damage response > homologous recombination repair (HR)
Child terms with annotated genes: DNA damage response > homologous recombination repair (HR) > Smc5-Smc6 complex > NSE2-SMC5-SMC6 subcomplex (3); DNA damage response > homologous recombination repair (HR) > Smc5-Smc6 complex > NSE1-NSE3-NSE4 subcomplex (5); DNA damage response > homologous recombination repair (HR) > Smc5-Smc6 complex > NSE5-NSE6 subcomplex (2)
